Polypeptide chain elongation in Salvator merianae

Class: Protein biosynthesis. Proteins placed by automatic annotation (unreviewed entries).

Member: protein-synthesizing GTPase (EC 3.6.5.3). Genes: GFM1 (A0A8D0B2V2)
  GTP + H2O = GDP + phosphate + H(+) [RHEA:19669]
